Pyrimidine salvage in Variovorax paradoxus B4

Genome GCF_000463015.1 (Betaproteobacteria); 7 of 11 orthologous groups present.

- SsnA, Cytosine deaminase (COG0402; EC 3.5.4.1): VAPA_RS00980 (WP_021004903.1, 462 aa), VAPA_RS01030 (WP_021004913.1, 399 aa), VAPA_RS04650 (WP_021005609.1, 400 aa), VAPA_RS14230 (WP_021007477.1, 426 aa), VAPA_RS19740 (WP_021008529.1, 428 aa), VAPA_RS24105 (WP_021012627.1, 424 aa), VAPA_RS26205 (WP_021013009.1, 399 aa)
  cytosine + H2O + H(+) = uracil + NH4(+)
- Upp, Uracil phosphoribosyltransferase (COG0035; EC 2.4.2.9): VAPA_RS14195 (WP_021007470.1, 209 aa)
  UMP + diphosphate = 5-phospho-alpha-D-ribose 1-diphosphate + uracil
- PyrR, Uracil phosphoribosyltransferase (COG2065; EC 2.4.2.9): VAPA_RS23335 (WP_021012478.1, 165 aa)
  UMP + diphosphate = 5-phospho-alpha-D-ribose 1-diphosphate + uracil
- DeoA, Thymidine phosphorylase (COG0213; EC 2.4.2.4): VAPA_RS28980 (WP_021003773.1, 502 aa)
  thymidine + phosphate = 2-deoxy-alpha-D-ribose 1-phosphate + thymine
- NrdB, Ribonucleotide reductase beta subunit (COG0208; EC 1.17.4.1): VAPA_RS04980 (WP_021005672.1, 390 aa), VAPA_RS13675 (WP_021007369.1, 302 aa)
  a 2'-deoxyribonucleoside 5'-diphosphate + [thioredoxin]-disulfide + H2O = a ribonucleoside 5'-diphosphate + [thioredoxin]-dithiol
- NrdA, Ribonucleotide reductase alpha subunit (COG0209; EC 1.17.4.1): VAPA_RS04985 (WP_021005673.1, 971 aa), VAPA_RS29295 (WP_021003836.1, 801 aa)
  a 2'-deoxyribonucleoside 5'-diphosphate + [thioredoxin]-disulfide + H2O = a ribonucleoside 5'-diphosphate + [thioredoxin]-dithiol
- URH1, Pyrimidine-specific ribonucleoside hydrolase (COG1957; EC 3.2.2.8): VAPA_RS00900 (WP_021004887.1, 396 aa), VAPA_RS04410 (WP_021005561.1, 312 aa)
  a pyrimidine ribonucleoside + H2O = a pyrimidine nucleobase + D-ribose
Not found in this genome: Cdd (COG0295), Udk (COG0572), Tdk (COG1435), Udp (COG2820)
